Murein Recycling in Luteimonas tolerans UM1
Subsystem of EMBL GEMs Luteimonas tolerans UM1, a genome-scale metabolic model of Luteimonas tolerans UM1. It holds 30 reactions and 21 genes.
The model file names no subsystems; reactions are grouped by the subsystem or pathway that their identifiers have in BiGG, VMH, KEGG or MetaCyc, so a group may be only a fragment of its pathway.

1. Tripeptide (LalaDgluMdap) transport via ABC system (periplasm)
   ATP [cytosol] + H2O [cytosol] + L-alanine-D-glutamate-meso-2,6-diaminoheptanedioate [periplasm] → L-alanine-D-glutamate-meso-2,6-diaminoheptanedioate [cytosol] + ADP [cytosol] + H+ [cytosol] + Phosphate [cytosol]

2. UDP-N-acetylmuramate:L-alanyl-gamma-D-glutamyl-meso-diaminopimelate ligase
   L-alanine-D-glutamate-meso-2,6-diaminoheptanedioate + ATP + UDP-N-acetylmuramate → ADP + H+ + Phosphate + UDP-N-acetylmuramoyl-L-alanyl-D-gamma-glutamyl-meso-2,6-diaminopimelate  (cytosol)
   Genes: WP_076587119.1

3. D-alanine-D-alanine dipeptidase, EC 3.4.13.22
   D-Alanyl-D-alanine + H2O → 2 D-Alanine  (cytosol)
   Genes: WP_076588629.1

4. D alanine D alanine dipeptidase, EC 3.4.13.22
   D-Alanyl-D-alanine + H2O → 2 D-Alanine  (periplasm)

5. Murein D,D-endopeptidase (murein4px4px4p) (periplasm)
   H2O + Three disacharide linked murein units (tetrapeptide crosslinked tetrapeptide (A2pm->D-ala) & tetrapeptide corsslinked tetrapeptide (A2pm->D-ala)) (middle of chain) → Three disacharide linked murein units (tetrapeptide crosslinked tetrapeptide (A2pm->D-ala), one uncrosslinked tetrapaptide) (middle of chain)  (periplasm)

6. Murein lytic transglycosylase (murein4px4p4p) (periplasm)
   Three disacharide linked murein units (tetrapeptide crosslinked tetrapeptide (A2pm->D-ala), one uncrosslinked tetrapaptide) (middle of chain) → N-Acetyl-D-glucosamine(anhydrous)N-Acetylmuramyl-tetrapeptide + Two disacharide linked murein units, tetrapeptide corsslinked tetrapeptide (A2pm->D-ala) (middle of chain)  (periplasm)
   Genes: WP_076585441.1 or WP_076586392.1 or WP_076587951.1 or WP_083688104.1

7. N-Acetyl-D-glucosamine(anhydrous)N-Acetylmuramyl-tetrapeptide amidase (periplasm)
   N-Acetyl-D-glucosamine(anhydrous)N-Acetylmuramyl-tetrapeptide + H2O → L-alanine-D-glutamate-meso-2,6-diaminoheptanedioate-D-alanine + N-Acetyl-D-glucosamine(anhydrous)N-Acetylmuramic acid  (periplasm)
   Genes: WP_076587943.1

8. Tetrapeptide (LalaDgluMdapDala) transport via ABC system (periplasm)
   ATP [cytosol] + H2O [cytosol] + L-alanine-D-glutamate-meso-2,6-diaminoheptanedioate-D-alanine [periplasm] → L-alanine-D-glutamate-meso-2,6-diaminoheptanedioate-D-alanine [cytosol] + ADP [cytosol] + H+ [cytosol] + Phosphate [cytosol]

9. Tetrapeptide L,D-carboxypeptidase
   L-alanine-D-glutamate-meso-2,6-diaminoheptanedioate-D-alanine + H2O → L-alanine-D-glutamate-meso-2,6-diaminoheptanedioate + D-Alanine  (cytosol)
   Genes: WP_076588150.1

10. UDP-N-acetylmuramate:L-alanyl-gamma-D-glutamyl-meso-diaminopimelate-D-alanine ligase
   L-alanine-D-glutamate-meso-2,6-diaminoheptanedioate-D-alanine + ATP + UDP-N-acetylmuramate → ADP + H+ + Phosphate + UDP-N-acetylmuramoyl-L-alanyl-D-gamma-glutamyl-meso-2,6-diaminopimelate-D-alanine  (cytosol)
   Genes: WP_076587119.1

11. UDP-N-acetylmuramoyl-L-alanyl-D-gamma-glutamyl-meso-2,6-diaminopimelate-D-alanine L,D-carboxypeptidase
   H2O + UDP-N-acetylmuramoyl-L-alanyl-D-gamma-glutamyl-meso-2,6-diaminopimelate-D-alanine → D-Alanine + UDP-N-acetylmuramoyl-L-alanyl-D-gamma-glutamyl-meso-2,6-diaminopimelate  (cytosol)
   Genes: WP_076588150.1

12. GlcNAc-anhMurNAc transport in via proton symport (periplasm)
   N-Acetyl-D-glucosamine(anhydrous)N-Acetylmuramic acid [periplasm] + H+ [periplasm] → N-Acetyl-D-glucosamine(anhydrous)N-Acetylmuramic acid [cytosol] + H+ [cytosol]
   Genes: WP_076585587.1

13. N-Acetyl-D-glucosamine(anhydrous)N-Acetylmuramyl beta -1,4-N-acetylglucosaminidase
   N-Acetyl-D-glucosamine(anhydrous)N-Acetylmuramic acid + H2O → N-Acetyl-D-glucosamine + 1,6-anhydrous-N-Acetylmuramate  (cytosol)
   Genes: WP_076587436.1 or WP_076587599.1

14. N-acetylglucosamine kinase, EC 2.7.1.59
   N-Acetyl-D-glucosamine + ATP → N-Acetyl-D-glucosamine 6-phosphate + ADP + H+  (cytosol)

15. 1,6-anhydrous-N-Acetylmuramate kinase
   1,6-anhydrous-N-Acetylmuramate + ATP + H2O → N-acetylmuramate 6-phosphate + ADP + H+  (cytosol)
   Genes: WP_076586410.1

16. GlcNAc-anhMurNAc tetrapeptide transport in via proton symport (periplasm)
   N-Acetyl-D-glucosamine(anhydrous)N-Acetylmuramyl-tetrapeptide [periplasm] + H+ [periplasm] → N-Acetyl-D-glucosamine(anhydrous)N-Acetylmuramyl-tetrapeptide [cytosol] + H+ [cytosol]
   Genes: WP_076585587.1

17. N-Acetyl-D-glucosamine(anhydrous)N-Acetylmuramyl-tetrapeptide amidase
   N-Acetyl-D-glucosamine(anhydrous)N-Acetylmuramyl-tetrapeptide + H2O → L-alanine-D-glutamate-meso-2,6-diaminoheptanedioate-D-alanine + N-Acetyl-D-glucosamine(anhydrous)N-Acetylmuramic acid  (cytosol)
   Genes: WP_076585715.1

18. N-Acetyl-D-glucosamine(anhydrous)N-Acetylmuramyl-tetrapeptide L,D-carboxypeptidase
   N-Acetyl-D-glucosamine(anhydrous)N-Acetylmuramyl-tetrapeptide + H2O → D-Alanine + N-Acetyl-D-glucosamine(anhydrous)N-Acetylmuramyl-tripeptide  (cytosol)
   Genes: WP_076588150.1

19. N-Acetyl-D-glucosamine(anhydrous)N-Acetylmuramyl-tripeptide amidase
   N-Acetyl-D-glucosamine(anhydrous)N-Acetylmuramyl-tripeptide + H2O → L-alanine-D-glutamate-meso-2,6-diaminoheptanedioate + N-Acetyl-D-glucosamine(anhydrous)N-Acetylmuramic acid  (cytosol)
   Genes: WP_076585715.1

20. N-Acetyl-D-glucosamine(anhydrous)N-Acetylmuramyl-tripeptide beta -1,4-N-acetylglucosaminidase
   N-Acetyl-D-glucosamine(anhydrous)N-Acetylmuramyl-tripeptide + H2O → N-Acetyl-D-glucosamine + 1,6-anhydrous-N-Acetylmuramyl-tripeptide  (cytosol)
   Genes: WP_076587436.1 or WP_076587599.1

21. Anhydrous-N-Acetylmuramyl-tripeptide amidase
   1,6-anhydrous-N-Acetylmuramyl-tripeptide + H2O → L-alanine-D-glutamate-meso-2,6-diaminoheptanedioate + 1,6-anhydrous-N-Acetylmuramate  (cytosol)
   Genes: WP_076585715.1

22. N-Acetyl-D-glucosamine(anhydrous)N-Acetylmuramyl-tetrapeptide beta -1,4-N-acetylglucosaminidase
   N-Acetyl-D-glucosamine(anhydrous)N-Acetylmuramyl-tetrapeptide + H2O → N-Acetyl-D-glucosamine + 1,6-anhydrous-N-Acetylmuramyl-tetrapeptide  (cytosol)
   Genes: WP_076587436.1 or WP_076587599.1

23. Anhydrous-N-Acetylmuramyl-tetrapeptide amidase
   1,6-anhydrous-N-Acetylmuramyl-tetrapeptide + H2O → L-alanine-D-glutamate-meso-2,6-diaminoheptanedioate-D-alanine + 1,6-anhydrous-N-Acetylmuramate  (cytosol)
   Genes: WP_076585715.1

24. Anhydrous-N-Acetylmuramyl-tetrapeptide L,D-carboxypeptidase
   1,6-anhydrous-N-Acetylmuramyl-tetrapeptide + H2O → D-Alanine + 1,6-anhydrous-N-Acetylmuramyl-tripeptide  (cytosol)
   Genes: WP_076588150.1

25. Murein D,D-endopeptidase (murein4px4p) (periplasm)
   H2O + Two disacharide linked murein units, tetrapeptide corsslinked tetrapeptide (A2pm->D-ala) (middle of chain) → Two linked disacharide tetrapeptide murein units (uncrosslinked, middle of chain)  (periplasm)

26. Murein lytic transglycosylase (murein4p4p) (periplasm)
   Two linked disacharide tetrapeptide murein units (uncrosslinked, middle of chain) → 2 N-Acetyl-D-glucosamine(anhydrous)N-Acetylmuramyl-tetrapeptide  (periplasm)
   Genes: WP_076585441.1 or WP_076586392.1 or WP_076587951.1 or WP_083688104.1

27. Murein L,D-endopeptidase (murein5px3p) (periplasm)
   H2O + Two disacharide linked murein units, pentapeptide corsslinked tripeptide (A2pm->A2pm) (middle of chain) → Two linked disacharide pentapeptide and tripeptide murein units (uncrosslinked, middle of chain)  (periplasm)
   Genes: WP_076585663.1 or WP_076585681.1 or WP_076586286.1 or WP_076587338.1 or WP_076588030.1 or WP_083688084.1 or WP_083688304.1 or WP_083688574.1

28. Murein lytic transglycosylase (murein4p3p) (periplasm)
   Two linked disacharide tetrapeptide and tripeptide murein units (uncrosslinked, middle of chain) → N-Acetyl-D-glucosamine(anhydrous)N-Acetylmuramyl-tripeptide + N-Acetyl-D-glucosamine(anhydrous)N-Acetylmuramyl-tetrapeptide  (periplasm)
   Genes: WP_076585441.1 or WP_076586392.1 or WP_076587951.1 or WP_083688104.1

29. GlcNAc-anhMurNAc tripeptide transport in via proton symport (periplasm)
   N-Acetyl-D-glucosamine(anhydrous)N-Acetylmuramyl-tripeptide [periplasm] + H+ [periplasm] → N-Acetyl-D-glucosamine(anhydrous)N-Acetylmuramyl-tripeptide [cytosol] + H+ [cytosol]
   Genes: WP_076585587.1

30. Murein lytic transglycosylase (murein3p3p) (periplasm)
   Two linked disacharide tripeptide murein units (uncrosslinked, middle of chain) → 2 N-Acetyl-D-glucosamine(anhydrous)N-Acetylmuramyl-tripeptide  (periplasm)
   Genes: WP_076585441.1 or WP_076586392.1 or WP_076587951.1 or WP_083688104.1

Genes: WP_076588150.1, WP_076585715.1, WP_076587436.1, WP_076587599.1, WP_076585587.1, WP_076587943.1, WP_076588629.1, WP_076586410.1, WP_076585663.1, WP_076585681.1, WP_076586286.1, WP_076587338.1, WP_076588030.1, WP_083688084.1, WP_083688304.1, WP_083688574.1, WP_076585441.1, WP_076586392.1, WP_076587951.1, WP_083688104.1, WP_076587119.1